A KEGG organism pathway
Organism: Niallia sp. Man26 (Prokaryotes > Bacteria > Bacilli > Niallia)
Derived from the reference map by orthology, which does not show that the pathway is active here.
Only part of this genome's gene assignments is listed here.

## Reaction sequence 1
1) ADP => dADP. dADP + Thioredoxin disulfide + H2O <=> Thioredoxin + ADP (R02017, EC 1.17.4.1). Catalysed by ribonucleoside-diphosphate reductase beta chain: nrdF (L8T27_020410).
2) dADP => dATP. ATP + dADP <=> ADP + dATP (R01137, EC 2.7.4.6). Catalysed by nucleoside-diphosphate kinase: ndk (L8T27_012485).
3) New starting compound: GDP => dGDP. dGDP + Thioredoxin disulfide + H2O <=> GDP + Thioredoxin (R02019, EC 1.17.4.1). Catalysed by ribonucleoside-diphosphate reductase beta chain: nrdF.
4) dGDP => dGTP. ATP + dGDP <=> ADP + dGTP (R01857, EC 2.7.4.6). Catalysed by nucleoside-diphosphate kinase: ndk.
5) New starting compound: CDP => dCDP. dCDP + Thioredoxin disulfide + H2O <=> Thioredoxin + CDP (R02024, EC 1.17.4.1). Catalysed by ribonucleoside-diphosphate reductase beta chain: nrdF.
6) dCDP <=> dCTP. ATP + dCDP <=> ADP + dCTP (R02326, EC 2.7.4.6). Catalysed by nucleoside-diphosphate kinase: ndk.
7) New starting compound: UDP => dUDP. dUDP + Thioredoxin disulfide + H2O <=> Thioredoxin + UDP (R02018, EC 1.17.4.1). Catalysed by ribonucleoside-diphosphate reductase beta chain: nrdF.
8) dUDP <=> dUTP. ATP + dUDP <=> ADP + dUTP (R02331, EC 2.7.4.6). Catalysed by nucleoside-diphosphate kinase: ndk.

## Reaction sequence 2 (genes listed for only part of it)
1) UMP <=> UDP. ATP + UMP <=> ADP + UDP (R00158, EC 2.7.4.22). Catalysed by uridylate kinase: pyrH (L8T27_007265).
2) UDP <=> UTP. ATP + UDP <=> ADP + UTP (R00156, EC 2.7.4.6). Catalysed by nucleoside-diphosphate kinase: ndk.
3) UTP => CTP. Reaction R00571 or R00573.
4) CTP <=> CDP. ATP + CDP <=> ADP + CTP (R00570, EC 2.7.4.6). Catalysed by nucleoside-diphosphate kinase: ndk.

## Further reactions
Uracil <=> 5,6-Dihydrouracil. 5,6-Dihydrouracil + NAD+ <=> Uracil + NADH + H+ (R00977, EC 1.3.1.1). Catalysed by dihydropyrimidine dehydrogenase (NAD+) subunit PreA: preA (L8T27_017175).
5,6-Dihydrouracil <=> 3-Ureidopropionate. 5,6-Dihydrouracil + H2O <=> 3-Ureidopropionate (R02269, EC 3.5.2.2). Catalysed by dihydropyrimidinase: hydA (L8T27_017170).
Thymine <=> (R)-5,6-Dihydrothymine. (R)-5,6-Dihydrothymine + NAD+ <=> Thymine + NADH + H+ (R11026, EC 1.3.1.1). Catalysed by dihydropyrimidine dehydrogenase (NAD+) subunit PreA: preA.
(R)-5,6-Dihydrothymine <=> (R)-3-Ureidoisobutyrate. (R)-5,6-Dihydrothymine + H2O <=> (R)-3-Ureidoisobutyrate (R03055, EC 3.5.2.2). Catalysed by dihydropyrimidinase: hydA.
(S)-Dihydroorotate <=> Orotate. (S)-Dihydroorotate + NAD+ <=> Orotate + H+ + NADH (R01869, EC 1.3.1.14). Catalysed by dihydroorotate dehydrogenase electron transfer subunit: L8T27_006790.
Orotate + 5-Phospho-alpha-D-ribose 1-diphosphate <=> Orotidine 5'-phosphate. Orotidine 5'-phosphate + Diphosphate <=> Orotate + 5-Phospho-alpha-D-ribose 1-diphosphate (R01870, EC 2.4.2.10). Catalysed by orotate phosphoribosyltransferase: pyrE (L8T27_006805).
Orotidine 5'-phosphate => UMP. Orotidine 5'-phosphate <=> UMP + CO2 (R00965, EC 4.1.1.23). Catalysed by orotidine-5'-phosphate decarboxylase: pyrF (L8T27_006800).
dTMP => dTDP. ATP + dTMP <=> ADP + dTDP (R02094, EC 2.7.4.9). Catalysed by dTMP kinase: tmk (L8T27_000190).
dTDP <=> dTTP. ATP + dTDP <=> ADP + dTTP (R02093, EC 2.7.4.6). Catalysed by nucleoside-diphosphate kinase: ndk.
(Z)-3-Ureidoacrylate peracid => (Z)-3-Peroxyaminoacrylate. (Z)-3-Ureidoacrylate peracid + H2O <=> (Z)-3-Peroxyaminoacrylate + Carbamate (R09947, EC 3.5.1.110). Catalysed by ureidoacrylate peracid hydrolase: L8T27_017055.
Uracil => UMP. UMP + Diphosphate <=> Uracil + 5-Phospho-alpha-D-ribose 1-diphosphate (R00966, EC 2.4.2.9). Catalysed by uracil phosphoribosyltransferase: upp (L8T27_018210); pyrimidine operon attenuation protein / uracil phosphoribosyltransferase: pyrR (L8T27_006760).
Uridine => UMP. ATP + Uridine <=> ADP + UMP (R00964, EC 2.7.1.48). Catalysed by uridine kinase: udk (L8T27_013835).
Uridine => UMP. UTP + Uridine <=> UDP + UMP (R00967). Catalysed by uridine kinase: udk.
Uridine => UMP. GTP + Uridine <=> GDP + UMP (R00968, EC 2.7.1.48). Catalysed by uridine kinase: udk.
Uridine => UMP. ITP + Uridine <=> IDP + UMP (R00970). Catalysed by uridine kinase: udk.
Uridine => UMP. dGTP + Uridine <=> dGDP + UMP (R01880). Catalysed by uridine kinase: udk.
Uridine => UMP. dTTP + Uridine <=> dTDP + UMP (R02097). Catalysed by uridine kinase: udk.
Uridine => UMP. dCTP + Uridine <=> dCDP + UMP (R02327). Catalysed by uridine kinase: udk.
Uridine => UMP. dUTP + Uridine <=> dUDP + UMP (R02332). Catalysed by uridine kinase: udk.
dUMP => dUDP. ATP + dUMP <=> ADP + dUDP (R02098, EC 2.7.4.9). Catalysed by dTMP kinase: tmk.
Ureidoacrylate => Aminoacrylate + Carbamate. Ureidoacrylate + H2O <=> Aminoacrylate + Carbamate (R09980, EC 3.5.1.110). Catalysed by ureidoacrylate peracid hydrolase: L8T27_017055.
Cytidine => CMP. ATP + Cytidine <=> ADP + CMP (R00513, EC 2.7.1.48). Catalysed by uridine kinase: udk.
Cytidine => CMP. UTP + Cytidine <=> UDP + CMP (R00516). Catalysed by uridine kinase: udk.
CMP <=> CDP. ATP + CMP <=> ADP + CDP (R00512, EC 2.7.4.25). Catalysed by CMP/dCMP kinase: cmk (L8T27_012555).
dCMP <=> dCDP. ATP + dCMP <=> ADP + dCDP (R01665, EC 2.7.4.25). Catalysed by CMP/dCMP kinase: cmk.
2'-Deoxy-5-hydroxymethylcytidine-5'-diphosphate => 2'-Deoxy-5-hydroxymethylcytidine-5'-triphosphate. 2'-Deoxy-5-hydroxymethylcytidine-5'-diphosphate + ATP <=> 2'-Deoxy-5-hydroxymethylcytidine-5'-triphosphate + ADP (R00139, EC 2.7.4.6). Catalysed by nucleoside-diphosphate kinase: ndk.
Deoxycytidine => Deoxyuridine. Deoxycytidine + H2O <=> Deoxyuridine + Ammonia (R02485, EC 3.5.4.5). Catalysed by cytidine deaminase: L8T27_028580.
Cytidine => CMP. GTP + Cytidine <=> GDP + CMP (R00517, EC 2.7.1.48). Catalysed by uridine kinase: udk.
Cytidine => CMP. dATP + Cytidine <=> dADP + CMP (R01548). Catalysed by uridine kinase: udk.
Cytidine => Uridine. Cytidine + H2O <=> Uridine + Ammonia (R01878, EC 3.5.4.5). Catalysed by cytidine deaminase: L8T27_028580.
Cytidine => CMP. dGTP + Cytidine <=> dGDP + CMP (R02091). Catalysed by uridine kinase: udk.
Cytidine => CMP. dCTP + Cytidine <=> dCDP + CMP (R02371). Catalysed by uridine kinase: udk.
Cytidine => CMP. dUTP + Cytidine <=> dUDP + CMP (R02372). Catalysed by uridine kinase: udk.

The pathway described above: Pyrimidine metabolism - Niallia sp. Man26
KEGG pathway nil00240
Class: Metabolism > Nucleotide metabolism
